A KEGG organism pathway
Organism: Dipodomys merriami (Merriam's kangaroo rat) (Eukaryotes > Animals > Mammals > Rodents)
Derived from the reference map by orthology, which does not show that the pathway is active here.
Only part of this genome's gene assignments is listed here.

[Interactions and regulation (reference wiring, genes placed by orthology)]
* Lama2/Lama1 binds 138815846 [DAG1].
* 138815846 [DAG1] binds 138815846 [DAG1].
* 138815846 [DAG1] binds Dmd (missing interaction).
* 138815846 [DAG1] binds the complex of Sgcd + Sgcg/Sgcz + Sgcb + Sgca/Sgce.
* Dmd binds Actg1/Actb (missing interaction).
* Fyn activates Cav1 by phosphorylation.
* Abl1/Abl2 activates Rac1/Rac2/Rac3.
* Cav3/138840879 [CAV3] binds 138837703 [NOS1].
* 138837703 [NOS1] binds the complex of Snta1 group (Snta1, Sntb1, Sntb2, 138807050 [SNTB]) + Dtna + Dmd.
* Cd40lg activates Cd40.
* Cd80/Cd86 activates Cd28.
* Icam1 activates Itgb2/138831896 [ITGB2].
* Casp8 activates 138816395 [BID].
* Casp9/138814823 [CASP9] activates Casp3.

[Genes]
* Casp3 (138823254): caspase 3 [K02187; EC 3.4.22.56]
* Cd40 (138805238): (RefSeq) tumor necrosis factor receptor superfamily member 5 isoform X1 [K03160]
* Cd40lg (138839331): (RefSeq) CD40 ligand [K03161]
* Eif4g1 (138832186): translation initiation factor 4G [K03260]
* Eif4g2 (138836645): translation initiation factor 4G [K03260]
* Eif4g3 (138838344): translation initiation factor 4G [K03260]
* Rac1 (138834790): Ras-related C3 botulinum toxin substrate 1 [K04392]
* Casp8 (138809266): caspase 8 [K04398; EC 3.4.22.61]
* 138814823: caspase 9 [K04399; EC 3.4.22.62]
* Casp9 (138838413): caspase 9 [K04399; EC 3.4.22.62]
* Ccnd1 (138818680): G1/S-specific cyclin-D1 [K04503]
* 138816395: BH3-interacting domain death agonist-like [K04726]
* Cd80 (138832338): CD80 antigen [K05412]
* Cd86 (138832310): CD86 antigen [K05413]
* Lama2 (138819294): laminin, alpha 1/2 [K05637]
* Lama1 (138831824): laminin, alpha 1/2 [K05637]
* Actg1 (138833242): actin beta/gamma 1 [K05692]
* Actb (138834776): actin beta/gamma 1 [K05692]
* Fyn (138828669): tyrosine-protein kinase Fyn [K05703; EC 2.7.10.2]
* 138815846: dystroglycan 1 [K06265]
* Cav1 (138809733): caveolin 1 [K06278]
* 138831896: integrin beta 2 [K06464]
* Itgb2 (138832590): integrin beta 2 [K06464]
* Cd28 (138824704): CD28 antigen [K06470]
* Icam1 (138813824): intercellular adhesion molecule 1 [K06490]
* Abl1 (138822226): abelson tyrosine-protein kinase 1 [K06619; EC 2.7.10.2]
* 138828292: HLA class I histocompatibility antigen, B alpha chain-like [K06751]
* 138828181: HLA class II histocompatibility antigen, DO alpha chain [K06752]
* 138828193: H-2 class II histocompatibility antigen, E-S beta chain-like isoform X1 [K06752]
* Cxadr (138832452): coxsackievirus and adenovirus receptor [K06788]
* Prf1 (138826016): perforin 1 [K07818]
* Rac2 (138811710): Ras-related C3 botulinum toxin substrate 2 [K07860]
* Rac3 (138833207): Ras-related C3 botulinum toxin substrate 3 [K07861]
* Abl2 (138835801): abelson tyrosine-protein kinase 2 [K08887; EC 2.7.10.2]
* Dmd (138840419): dystrophin [K10366]
* Sgcd (138807979): delta-sarcoglycan [K12563]
* Sgcg (138814165): gamma-sarcoglycan [K12564]
* Sgca (138831150): alpha-sarcoglycan [K12565]
* Sgcb (138821052): beta-sarcoglycan [K12566]
* Cav3 (138824560): caveolin 3 [K12959]
* 138840879: caveolin 3 [K12959]
* 138837703: nitric oxide synthase 1 isoform X1 [K13240; EC 1.14.13.39]
* Myh6 (138829188): myosin heavy chain 6/7 [K17751]
* 138829220: myosin heavy chain 6/7 [K17751]
* Snta1 (138816883): alpha-syntrophin [K24063]
* Sntb1 (138805972): beta-syntrophin [K24064]
* 138807050: beta-syntrophin [K24064]
* Sntb2 (138815365): beta-syntrophin [K24064]
* Dtna (138832044): dystrobrevin alpha [K26998]
* Sgce (138809690): epsilon-sarcoglycan [K27061]
* Sgcz (138823020): zeta-sarcoglycan [K27062]

The pathway described above: Viral myocarditis - Dipodomys merriami (Merriam's kangaroo rat)
KEGG pathway dmer05416
Class: Human Diseases > Cardiovascular disease

Myocarditis is a cardiac disease associated with inflammation and injury of the myocardium. It results from various etiologies, both noninfectious and infectious, but coxsackievirus B3 (CVB3) is still considered the dominant etiological agent. Myocarditis may be caused by direct cytopathic effects of virus, a pathologic immune response to persistent virus, or autoimmunity triggered by the viral infection. The virus enters the myocyte through internalization of the coxsackie-adenoviral receptor (CAR) and its coreceptor, decay-accelerating factor (DAF). Viral proteases cleave various proteins in the host cell. One example is viral protease 2A, which cleaves eukaryote initiation factor 4G (eIF4G) and the dystrophin protein, resulting in a complete shutdown of cap-dependent RNA translation and cytoskeletal destruction in infected cardiomyocytes, respectively. CVB3 also cleaves the member of the Bcl-2 family Bid, leading to apoptosis. CVB3 infection also induces the cleavage of cyclin D protein through a proteasome-dependent pathway, leading to the host cell-growth arrest. Viral infection and necrosis of myocytes may lead to the release of intracellular antigens, resulting in activation of self-reactive T cells. CVB infection is a significant cause of dilated cardiomyopathy (DCM) as well as myocarditis. Epidemiologically, myocarditis underlies a significant portion of patients with DCM.
